Organism: [Pantoea] beijingensis. Proteins placed by automatic annotation (unreviewed entries).

Sub-pathway: L-seryl-tRNA(Sec) from L-serine and tRNA(Sec)
Step 1 of 1: serine--tRNA ligase (EC 6.1.1.11). Genes: serS (ED28_10390, A0A443ICV9)
  tRNA(Sec) + L-serine + ATP = L-seryl-tRNA(Sec) + AMP + diphosphate + H(+) [RHEA:42580]
  tRNA(Ser) + L-serine + ATP = L-seryl-tRNA(Ser) + AMP + diphosphate + H(+) [RHEA:12292]

Sub-pathway: selenocysteinyl-tRNA(Sec) from L-seryl-tRNA(Sec) (bacterial route)
Step 1 of 1: L-seryl-tRNA(Sec) selenium transferase (EC 2.9.1.1). Genes: selA (ED28_03050, A0A443IGV4)
  L-seryl-tRNA(Sec) + selenophosphate + H(+) = L-selenocysteinyl-tRNA(Sec) + phosphate [RHEA:22728]

Pathway: selenocysteinyl-tRNA(Sec) biosynthesis (aminoacyl-trna biosynthesis) in [Pantoea] beijingensis.
